Protein glycosylation in Micromonospora avicenniae

Class: Protein modification. Proteins placed by automatic annotation (unreviewed entries).

Other members. Genes: SAMN05444858_1074 (A0A1N6YSC0)
